Organism: Streptomyces tateyamensis. Proteins placed by automatic annotation (unreviewed entries).

Sub-pathway: carbamoyl phosphate from L-arginine
Step 1 of 2: arginine deiminase (EC 3.5.3.6). Genes: arcA (C7C46_12890, A0A2V4NLP8)
  L-arginine + H2O = L-citrulline + NH4(+) [RHEA:19597]

Pathway: L-arginine degradation via ADI pathway (amino-acid degradation) in Streptomyces tateyamensis.
